Organism: Quercus lobata
Source: MapMan bin assignment (PLAZA 5.0)

Genes assigned to this bin (4):
GDH1 LOC115989447 LOC115972521 LOC115960977

MapMan bin: Nutrient uptake > nitrogen assimilation > glutamate deamination > glutamate dehydrogenase
Identifier: 25.1.5.1
Parent bin: Nutrient uptake > nitrogen assimilation > glutamate deamination
